One subsystem of EMBL GEMs Actinopolyspora halophila DSM 43834, a genome-scale metabolic model of Actinopolyspora halophila DSM 43834: 3 reactions and 1 gene.
The model file names no subsystems; reactions are grouped by the subsystem or pathway that their identifiers have in BiGG, VMH, KEGG or MetaCyc, so a group may be only a fragment of its pathway.

1. FMN reductase  NADPH dependent
   FMN + H+ + NADPH => NADP+ + Flavin mononucleotide reduced  (cytosol)

2. Menauinol oxidase  72 protons
   4 H+ [cytosol] + 0.5 O2 [cytosol] + Menaquinol 7 [cytosol] => H2O [cytosol] + 4 H+ [extracellular space] + Menaquinone 7 [cytosol]

3. NADH dehydrogenase  Menaquinone 7  no proton
   H+ + NADH + Menaquinone 7 => NAD+ + Menaquinol 7  (cytosol)
   Genes: WP_017974184.1

Subsystem: Membrane bioenergetics